AMP biosynthesis via salvage pathway in Acidomonas methanolica NBRC 104435

Class: Purine metabolism. Proteins placed by automatic annotation (unreviewed entries).

Sub-pathway: AMP from ADP
Step 1 of 1: adenylate kinase (EC 2.7.4.3). Genes: adk (Amme_063_011, A0A023D5P5)
  AMP + ATP = 2 ADP [RHEA:12973]

Sub-pathway: AMP from adenine
Step 1 of 1: adenine phosphoribosyltransferase (EC 2.4.2.7). Genes: apt (Amme_083_036, A0A023D7U0)
  AMP + diphosphate = 5-phospho-alpha-D-ribose 1-diphosphate + adenine [RHEA:16609]
